MapMan bin: Cell cycle organisation > mitosis and meiosis > sister chromatid separation > cohesin loading > SCC2-SCC4 adherin complex
Species: Tarenaya hassleriana
Database: MapMan bin assignment (PLAZA 5.0)
Identifier: 13.3.4.2.1
Parent bin: Cell cycle organisation > mitosis and meiosis > sister chromatid separation > cohesin loading
Child terms with annotated genes: Cell cycle organisation > mitosis and meiosis > sister chromatid separation > cohesin loading > SCC2-SCC4 adherin complex > adherin (SCC2) (1); Cell cycle organisation > mitosis and meiosis > sister chromatid separation > cohesin loading > SCC2-SCC4 adherin complex > adherin (SCC4) (3)

Cell cycle organisation > mitosis and meiosis > sister chromatid separation > cohesin loading > SCC2-SCC4 adherin complex > adherin (SCC2) (1):
THA.LOC104821002

Cell cycle organisation > mitosis and meiosis > sister chromatid separation > cohesin loading > SCC2-SCC4 adherin complex > adherin (SCC4) (3):
THA.LOC104798389, THA.LOC104824615, THA.LOC104824654
